Alanine, aspartate and glutamate metabolism - Sphingomonas naphthae
KEGG pathway snap00250
Organism: Sphingomonas naphthae (Prokaryotes > Bacteria > Alphaproteobacteria > Sphingomonas)
Projected from a reference pathway through KEGG orthologs, so not all of it need apply to this organism.
Class: Metabolism > Amino acid metabolism

## Reactions
  Succinate semialdehyde => Succinate. Succinate semialdehyde + NAD+ + H2O <=> Succinate + NADH + H+ (R00713, EC 1.2.1.16). Catalysed by succinate-semialdehyde dehydrogenase / glutarate-semialdehyde dehydrogenase: PQ455_04650, PQ455_18655.
  Succinate semialdehyde => Succinate. Succinate semialdehyde + NADP+ + H2O <=> Succinate + NADPH + H+ (R00714, EC 1.2.1.16, 1.2.1.79). Catalysed by succinate-semialdehyde dehydrogenase / glutarate-semialdehyde dehydrogenase: PQ455_04650, PQ455_18655.
  L-Glutamate <=> Ammonia + 2-Oxoglutarate. L-Glutamate + NAD+ + H2O <=> 2-Oxoglutarate + Ammonia + NADH + H+ (R00243, EC 1.4.1.2). Catalysed by glutamate dehydrogenase: PQ455_06685.
  L-Glutamate <=> Ammonia + 2-Oxoglutarate. L-Glutamate + NADP+ + H2O <=> 2-Oxoglutarate + Ammonia + NADPH + H+ (R00248, EC 1.4.1.13). Catalysed by glutamate synthase (NADPH) large chain: gltB (PQ455_02990); glutamate synthase (NADPH) small chain: PQ455_02965.
  L-Glutamine + 2-Oxoglutarate => L-Glutamate. 2 L-Glutamate + NADP+ <=> L-Glutamine + 2-Oxoglutarate + NADPH + H+ (R00114, EC 1.4.1.13). Catalysed by glutamate synthase (NADPH) large chain: gltB; glutamate synthase (NADPH) small chain: PQ455_02965.
  L-Glutamate => L-Glutamine. ATP + L-Glutamate + Ammonia <=> ADP + Orthophosphate + L-Glutamine (R00253, EC 6.3.1.2). Catalysed by glutamine synthetase: glnA (PQ455_12165).
  L-Glutamine => Ammonia + L-Glutamate. L-Glutamine + H2O <=> L-Glutamate + Ammonia (R00256, EC 3.5.1.2, 6.3.5.5). Catalysed by glutaminase: PQ455_03855; carbamoyl-phosphate synthase large subunit: carB (PQ455_18575); carbamoyl-phosphate synthase small subunit: carA (PQ455_18595); phosphoribosylformylglycinamidine synthase subunit PurQ / glutaminase: purQ (PQ455_03090).
  L-Glutamine => Carbamoyl phosphate. 2 ATP + L-Glutamine + HCO3- + H2O <=> 2 ADP + Orthophosphate + L-Glutamate + Carbamoyl phosphate (R00575, EC 6.3.5.5). Catalysed by carbamoyl-phosphate synthase large subunit: carB; carbamoyl-phosphate synthase small subunit: carA.
  L-Glutamine => D-Glucosamine 6-phosphate. L-Glutamine + D-Fructose 6-phosphate <=> L-Glutamate + D-Glucosamine 6-phosphate (R00768, EC 2.6.1.16). Catalysed by glutamine---fructose-6-phosphate transaminase (isomerizing): glmS (PQ455_05690).
  L-Glutamine => 5-Phosphoribosylamine. 5-Phosphoribosylamine + Diphosphate + L-Glutamate <=> L-Glutamine + 5-Phospho-alpha-D-ribose 1-diphosphate + H2O (R01072, EC 2.4.2.14). Catalysed by amidophosphoribosyltransferase: purF (PQ455_12775).
  (S)-1-Pyrroline-5-carboxylate <=> L-Glutamate. (S)-1-Pyrroline-5-carboxylate + NAD+ + 2 H2O <=> L-Glutamate + NADH + H+ (R00707, EC 1.2.1.88). Catalysed by RHH-type transcriptional regulator, proline utilization regulon repressor / proline dehydrogenase / delta 1-pyrroline-5-carboxylate dehydrogenase: putA (PQ455_12350).
  (S)-1-Pyrroline-5-carboxylate <=> L-Glutamate. (S)-1-Pyrroline-5-carboxylate + NADP+ + 2 H2O <=> L-Glutamate + NADPH + H+ (R00708, EC 1.2.1.88). Catalysed by RHH-type transcriptional regulator, proline utilization regulon repressor / proline dehydrogenase / delta 1-pyrroline-5-carboxylate dehydrogenase: putA.
  L-Aspartate <=> Oxaloacetate. L-Aspartate + 2-Oxoglutarate <=> Oxaloacetate + L-Glutamate (R00355, EC 2.6.1.1). Catalysed by aspartate aminotransferase: PQ455_16260.
  L-Aspartate => Oxaloacetate. L-Aspartate + H2O + Oxygen <=> Oxaloacetate + Ammonia + Hydrogen peroxide (R00357, EC 1.4.3.16). Catalysed by L-aspartate oxidase: nadB (PQ455_17050).
  L-Asparagine => L-Aspartate. L-Asparagine + H2O <=> L-Aspartate + Ammonia (R00485, EC 3.5.1.1). Catalysed by L-asparaginase / beta-aspartyl-peptidase: PQ455_18235.
  L-Aspartate => N6-(1,2-Dicarboxyethyl)-AMP. GTP + IMP + L-Aspartate <=> GDP + Orthophosphate + N6-(1,2-Dicarboxyethyl)-AMP (R01135, EC 6.3.4.4). Catalysed by adenylosuccinate synthase: PQ455_06955.
  N6-(1,2-Dicarboxyethyl)-AMP => Fumarate. N6-(1,2-Dicarboxyethyl)-AMP <=> Fumarate + AMP (R01083, EC 4.3.2.2). Catalysed by adenylosuccinate lyase: purB (PQ455_06010).
  L-Aspartate => N-Carbamoyl-L-aspartate. Carbamoyl phosphate + L-Aspartate <=> Orthophosphate + N-Carbamoyl-L-aspartate (R01397, EC 2.1.3.2). Catalysed by aspartate carbamoyltransferase catalytic subunit: PQ455_18230.
  L-Aspartate => N-(L-Arginino)succinate. ATP + L-Citrulline + L-Aspartate <=> AMP + Diphosphate + N-(L-Arginino)succinate (R01954, EC 6.3.4.5). Catalysed by argininosuccinate synthase: PQ455_17740.
  N-(L-Arginino)succinate => Fumarate. N-(L-Arginino)succinate <=> Fumarate + L-Arginine (R01086, EC 4.3.2.1). Catalysed by argininosuccinate lyase: argH (PQ455_00525).
